MapMan bin: RNA biosynthesis > RNA polymerase II-dependent transcription > transcription termination
Species: Lonicera japonica
Database: MapMan bin assignment (PLAZA 5.0)
Identifier: 15.3.6
Parent bin: RNA biosynthesis > RNA polymerase II-dependent transcription
Child terms with annotated genes: RNA biosynthesis > RNA polymerase II-dependent transcription > transcription termination > helicase (SEN1) (1); RNA biosynthesis > RNA polymerase II-dependent transcription > transcription termination > R-loop removal (5)

RNA biosynthesis > RNA polymerase II-dependent transcription > transcription termination > helicase (SEN1) (1):
Lj5C21G6

RNA biosynthesis > RNA polymerase II-dependent transcription > transcription termination > R-loop removal (5):
Lju912C3T0, Lj3C1049G3, Lj1C67T4, Lj7A409G61, Lj6C377T0
